# Protein modification > S-glutathionylation

Organism: Chlamydomonas reinhardtii
Source: MapMan bin assignment (PLAZA 5.0)

Protein modification > S-glutathionylation > glutaredoxin (3):
CHLRE_12g550400v5 CHLRE_13g584200v5 CHLRE_12g513750v5

Identifier: 18.8
Parent bin: Protein modification
Child terms with annotated genes: Protein modification > S-glutathionylation > glutaredoxin (3)
